Organism: Anthoceros agrestis
Source: MapMan bin assignment (PLAZA 5.0)

Genes assigned to this bin (3):
- AagrBONN_evm.TU.Sc2ySwM_362.2238
- AagrBONN_evm.TU.Sc2ySwM_228.4423
- AagrBONN_evm.TU.Sc2ySwM_344.2318

MapMan bin: RNA biosynthesis > RNA polymerase II-dependent transcription > transcription co-activation > TFIId complex > component SPT3/TAF13
Identifier: 15.3.4.2.8
Parent bin: RNA biosynthesis > RNA polymerase II-dependent transcription > transcription co-activation > TFIId complex
